# Vesicle trafficking > multi-pathway trafficking regulation > vesicle tethering > RAB-GTPase activities > F-class RAB GTPase

Organism: Solanum lycopersicum
Source: MapMan bin assignment (MapMan store resource 539)

Genes assigned to this bin (4):
- LOC101245117 (ras-related protein RABF1)
- LOC101247094 (ras-related protein RABF2a)
- LOC101261973 (ras-related protein RHN1)
- LOC101265393 (ras-related protein RHN1)

Identifier: 22.5.2.1.6
Parent bin: Vesicle trafficking > multi-pathway trafficking regulation > vesicle tethering > RAB-GTPase activities
